Phosphatidylethanolamine biosynthesis in Cereibacter azotoformans

Class: Phospholipid metabolism. Proteins placed by automatic annotation (unreviewed entries).

Sub-pathway: phosphatidylethanolamine from CDP-diacylglycerol
Step 2 of 2: phosphatidylserine decarboxylase (EC 4.1.1.65). Genes: psd (C8J28_108157, A0A2T5K7M8)
  a 1,2-diacyl-sn-glycero-3-phospho-L-serine + H(+) = a 1,2-diacyl-sn-glycero-3-phosphoethanolamine + CO2 [RHEA:20828]
